# AHYPO_011618 targets

Organism: Amaranthus hypochondriacus
Source: PlantRegMap
Method: promoter scan with the factor's binding motif, no further support

Genes with the motif in their promoter (379):
AHYPO_017858, AHYPO_012120, AHYPO_010125, AHYPO_018537, AHYPO_020051, AHYPO_015538, AHYPO_017898, AHYPO_019188, AHYPO_016738, AHYPO_016599, AHYPO_016670, AHYPO_012505, AHYPO_013576, AHYPO_000746, AHYPO_016087, AHYPO_022768, AHYPO_000872, AHYPO_007344, AHYPO_007302, AHYPO_015059, AHYPO_001182, AHYPO_001990, AHYPO_000695, AHYPO_020457, AHYPO_016884,
AHYPO_003498, AHYPO_000850, AHYPO_003557, AHYPO_005709, AHYPO_011401, AHYPO_017815, AHYPO_014387, AHYPO_004915, AHYPO_004765, AHYPO_004698, AHYPO_017609, AHYPO_004545, AHYPO_021345, AHYPO_001096, AHYPO_020241, AHYPO_008450, AHYPO_010058, AHYPO_018790, AHYPO_006988, AHYPO_018787, AHYPO_009898, AHYPO_003801, AHYPO_021491, AHYPO_012885, AHYPO_003742,
AHYPO_008303, AHYPO_011853, AHYPO_014699, AHYPO_009381, AHYPO_020294, AHYPO_003394, AHYPO_022148, AHYPO_017809, AHYPO_012207, AHYPO_012647, AHYPO_006359, AHYPO_020790, AHYPO_010934, AHYPO_004997, AHYPO_021231, AHYPO_006649, AHYPO_014649, AHYPO_011763, AHYPO_016844, AHYPO_004777, AHYPO_011134, AHYPO_014310, AHYPO_013525, AHYPO_002823, AHYPO_002748,
AHYPO_016953, AHYPO_002356, AHYPO_014409, AHYPO_006892, AHYPO_000135, AHYPO_013348, AHYPO_016090, AHYPO_019939, AHYPO_009039, AHYPO_012493, AHYPO_014737, AHYPO_000885, AHYPO_002878, AHYPO_017008, AHYPO_018167, AHYPO_003804, AHYPO_020444, AHYPO_004838, AHYPO_008003, AHYPO_017408, AHYPO_014773, AHYPO_006008, AHYPO_010649, AHYPO_016403, AHYPO_005969,
AHYPO_016758, AHYPO_021258, AHYPO_015899, AHYPO_012618, AHYPO_012464, AHYPO_011041, AHYPO_016080, AHYPO_002481, AHYPO_011353, AHYPO_001958, AHYPO_002062, AHYPO_012803, AHYPO_001032, AHYPO_001696, AHYPO_021736, AHYPO_011450, AHYPO_008691, AHYPO_010351, AHYPO_014290, AHYPO_020170, AHYPO_001586, AHYPO_002980, AHYPO_009585, AHYPO_019465, AHYPO_001461,
AHYPO_003820, AHYPO_011286, AHYPO_009923, AHYPO_009683, AHYPO_019924, AHYPO_019202, AHYPO_022436, AHYPO_020278, AHYPO_022832, AHYPO_006210, AHYPO_000421, AHYPO_014177, AHYPO_000037, AHYPO_005311, AHYPO_008737, AHYPO_018703, AHYPO_002032, AHYPO_014178, AHYPO_009517, AHYPO_021310, AHYPO_016722, AHYPO_006660, AHYPO_022032, AHYPO_021198, AHYPO_007406,
AHYPO_001204, AHYPO_001795, AHYPO_000136, AHYPO_021537, AHYPO_012856, AHYPO_002419, AHYPO_004695, AHYPO_006416, AHYPO_012850, AHYPO_004270, AHYPO_002800, AHYPO_001682, AHYPO_022146, AHYPO_014706, AHYPO_007403, AHYPO_008646, AHYPO_009387, AHYPO_006121, AHYPO_009195, AHYPO_018126, AHYPO_004415, AHYPO_018860, AHYPO_013898, AHYPO_005572, AHYPO_000988,
AHYPO_022283, AHYPO_011847, AHYPO_015016, AHYPO_021565, AHYPO_004591, AHYPO_014603, AHYPO_001530, AHYPO_019168, AHYPO_008410, AHYPO_010896, AHYPO_017623, AHYPO_019159, AHYPO_011113, AHYPO_020314, AHYPO_009875, AHYPO_016053, AHYPO_004150, AHYPO_003113, AHYPO_008610, AHYPO_005339, AHYPO_019687, AHYPO_007940, AHYPO_012921, AHYPO_020665, AHYPO_003665,
AHYPO_022803, AHYPO_018618, AHYPO_000036, AHYPO_014456, AHYPO_006758, AHYPO_004286, AHYPO_021658, AHYPO_001004, AHYPO_013718, AHYPO_022989, AHYPO_011826, AHYPO_014131, AHYPO_018166, AHYPO_014720, AHYPO_014697, AHYPO_009211, AHYPO_021762, AHYPO_009065, AHYPO_002283, AHYPO_014526, AHYPO_018973, AHYPO_015876, AHYPO_022009, AHYPO_002537, AHYPO_011750,
AHYPO_004392, AHYPO_003025, AHYPO_015144, AHYPO_018775, AHYPO_019741, AHYPO_010214, AHYPO_005949, AHYPO_019938, AHYPO_013563, AHYPO_022683, AHYPO_021305, AHYPO_002236, AHYPO_007291, AHYPO_007750, AHYPO_010764, AHYPO_003197, AHYPO_009829, AHYPO_009342, AHYPO_000068, AHYPO_021996, AHYPO_000226, AHYPO_013414, AHYPO_019160, AHYPO_021240, AHYPO_022885,
AHYPO_001443, AHYPO_011689, AHYPO_020031, AHYPO_016115, AHYPO_015529, AHYPO_003548, AHYPO_011359, AHYPO_015590, AHYPO_014375, AHYPO_007665, AHYPO_022033, AHYPO_003752, AHYPO_018019, AHYPO_017309, AHYPO_006493, AHYPO_015431, AHYPO_008768, AHYPO_007464, AHYPO_021423, AHYPO_002538, AHYPO_009664, AHYPO_017735, AHYPO_009721, AHYPO_000583, AHYPO_002747,
AHYPO_007891, AHYPO_003858, AHYPO_013130, AHYPO_019669, AHYPO_009580, AHYPO_007680, AHYPO_021170, AHYPO_007208, AHYPO_021550, AHYPO_000954, AHYPO_019895, AHYPO_008765, AHYPO_010831, AHYPO_015463, AHYPO_018209, AHYPO_006059, AHYPO_010245, AHYPO_014576, AHYPO_015166, AHYPO_022761, AHYPO_014252, AHYPO_018121, AHYPO_013279, AHYPO_012139, AHYPO_011800,
AHYPO_020189, AHYPO_003019, AHYPO_008171, AHYPO_022409, AHYPO_008897, AHYPO_000645, AHYPO_005288, AHYPO_022230, AHYPO_020020, AHYPO_016774, AHYPO_007121, AHYPO_019266, AHYPO_021727, AHYPO_022446, AHYPO_014190, AHYPO_015658, AHYPO_006582, AHYPO_019409, AHYPO_006374, AHYPO_016038, AHYPO_017538, AHYPO_017134, AHYPO_020947, AHYPO_016169, AHYPO_004666,
AHYPO_015305, AHYPO_006063, AHYPO_009865, AHYPO_003644, AHYPO_019372, AHYPO_005638, AHYPO_016368, AHYPO_012738, AHYPO_001644, AHYPO_006817, AHYPO_006959, AHYPO_004261, AHYPO_017124, AHYPO_018776, AHYPO_006984, AHYPO_008917, AHYPO_005039, AHYPO_017162, AHYPO_021342, AHYPO_005995, AHYPO_009719, AHYPO_009979, AHYPO_010829, AHYPO_000268, AHYPO_005451,
AHYPO_005513, AHYPO_022960, AHYPO_021123, AHYPO_007358, AHYPO_007599, AHYPO_018667, AHYPO_020831, AHYPO_010547, AHYPO_005853, AHYPO_002047, AHYPO_019872, AHYPO_017368, AHYPO_011180, AHYPO_003765, AHYPO_010943, AHYPO_019405, AHYPO_007740, AHYPO_000083, AHYPO_016035, AHYPO_009463, AHYPO_013057, AHYPO_015954, AHYPO_019020, AHYPO_014327, AHYPO_000305,
AHYPO_004337, AHYPO_008383, AHYPO_008633, AHYPO_008009
